RNA biosynthesis > transcriptional regulation > transcription factor (TCX/CPP)
Petunia axillaris, MapMan bin assignment (PLAZA 5.0)

Identifier: 15.5.9
Parent bin: RNA biosynthesis > transcriptional regulation

Genes assigned to this bin (6):
Peaxi162Scf00231g00335, Peaxi162Scf00245g01214, Peaxi162Scf00341g00027, Peaxi162Scf00520g00614, Peaxi162Scf01363g00033, Peaxi162Scf01363g00034
